L-valine biosynthesis in Aidingimonas halophila

Class: Amino-acid biosynthesis. Proteins placed by automatic annotation (unreviewed entries).

Sub-pathway: L-valine from pyruvate
Step 1 of 4: acetolactate synthase (EC 2.2.1.6). Genes: SAMN05443545_1124 (A0A1H3HHZ4), SAMN05443545_1125 (A0A1H3HI51)
  2 pyruvate + H(+) = (2S)-2-acetolactate + CO2 [RHEA:25249]
Step 2 of 4: ketol-acid reductoisomerase (NADP(+)) (EC 1.1.1.86); ketol-acid reductoisomerase [NAD(P)(+)] (EC 1.1.1.383). Genes: ilvC (SAMN05443545_1122, A0A1H3HHR2)
  (2R)-2,3-dihydroxy-3-methylbutanoate + NADP(+) = (2S)-2-acetolactate + NADPH + H(+) [RHEA:22068]
  (2R,3R)-2,3-dihydroxy-3-methylpentanoate + NADP(+) = (S)-2-ethyl-2-hydroxy-3-oxobutanoate + NADPH + H(+) [RHEA:13493]
Step 3 of 4: dihydroxy-acid dehydratase (EC 4.2.1.9). Genes: ilvD (SAMN05443545_101423, A0A1H2RWY0), ilvD (SAMN05443545_101654, A0A1H2SVK3)
  (2R,3R)-2,3-dihydroxy-3-methylpentanoate = (S)-3-methyl-2-oxopentanoate + H2O [RHEA:27694]
  (2R)-2,3-dihydroxy-3-methylbutanoate = 3-methyl-2-oxobutanoate + H2O [RHEA:24809]
Step 4 of 4: branched-chain-amino-acid transaminase (EC 2.6.1.42). Genes: SAMN05443545_104152 (A0A1H2ZJP3)
  L-isoleucine + 2-oxoglutarate = (S)-3-methyl-2-oxopentanoate + L-glutamate [RHEA:24801]
  L-valine + 2-oxoglutarate = 3-methyl-2-oxobutanoate + L-glutamate [RHEA:24813]
  L-leucine + 2-oxoglutarate = 4-methyl-2-oxopentanoate + L-glutamate [RHEA:18321]
